One subsystem of AGORA2 Acinetobacter calcoaceticus RUH2202, a genome-scale metabolic model of Acinetobacter calcoaceticus RUH2202, version 2.01: 13 reactions and 13 genes.

1. ATP:2-deoxy-5-hydroxymethylcytidine-5-diphosphate phosphotransferase
   2-Deoxy-5-hydroxymethylcytidine-5-diphosphate + ATP <=> 2-Deoxy-5-hydroxymethylcytidine-5-triphosphate + ADP  (cytosol)
   Genes: ndk

2. ATP:5-hydroxymethyldeoxycytidylate phosphotransferase
   2-Deoxy-5-hydroxymethylcytidine-5-diphosphate + ADP <=> 2-Deoxy-5-hydroxymethylcytidine 5-phosphate + ATP  (cytosol)
   Genes: WP_003654198.1

3. Dihydropyrimidinase (5, 6-Dihydrouracil), EC 3.5.2.2
   5,6-dihydrouracil + H2O => N-carbamoyl-beta-alaninate + H+  (cytosol)
   Genes: HMPREF0012_RS01525 or HMPREF0012_RS04190
   Rhea 16124; KEGG R02269; MetaNetX MNXR97432

4. Dihydropyrimidinase (Dihydrothymine), EC 3.5.2.2
   5,6-dihydrothymine + H2O => 3-Ureidoisobutyrate + H+  (cytosol)
   Genes: HMPREF0012_RS04190 or HMPREF0012_RS01525
   MetaNetX MNXR97433

5. DUTP Diphosphatase, EC 3.6.1.-, 3.6.1.23, 3.6.1.9
   dUTP + H2O => dUMP + H+ + Diphosphate  (cytosol)
   Genes: (dut or HMPREF0012_RS09995) or (WP_003656013.1 or HMPREF0012_RS16075 or WP_003655352.1)
   Rhea 10251; KEGG R02100; MetaNetX MNXR97822

6. 5-Nucleotidase (dUMP), EC 3.1.3.5, 3.1.3.89
   dUMP + H2O => Deoxyuridine + phosphate  (cytosol)
   Genes: HMPREF0012_RS05280 or HMPREF0012_RS01215
   Rhea 29358; KEGG R02102; MetaNetX MNXR102028

7. 5-Nucleotidase (dCMP), EC 3.1.3.5, 3.1.3.89
   dCMP + H2O => Deoxycytidine + phosphate  (cytosol)
   Genes: HMPREF0012_RS05280
   Rhea 29366; KEGG R01664; MetaNetX MNXR102033

8. Deoxycytidine Deaminase, EC 3.5.4.5
   Deoxycytidine + H2O + H+ => Deoxyuridine + Ammonium  (cytosol)
   Genes: HMPREF0012_RS00115
   Rhea 13436; KEGG R02485; MetaNetX MNXR97207

9. 5-Nucleotidase (CMP), EC 3.1.3.5, 3.1.3.91
   CMP + H2O => Cytidine + phosphate  (cytosol)
   Genes: HMPREF0012_RS05280
   Rhea 29370; KEGG R00511; MetaNetX MNXR102034

10. Cytidine Deaminase, EC 3.5.4.5
   Cytidine + H2O + H+ => Ammonium + Uridine  (cytosol)
   Genes: HMPREF0012_RS00115
   Rhea 16072; KEGG R01878; MetaNetX MNXR97039

11. 5-Nucleotidase (dTMP), EC 3.1.3.35, 3.1.3.5, 3.1.3.89
   dTMP + H2O => phosphate + Thymidine  (cytosol)
   Genes: HMPREF0012_RS05280
   Rhea 11083; KEGG R01569; MetaNetX MNXR102035

12. P1,P4-Bis(5-nucleosyl)-tetraphosphate nucleotidohydrolase, EC 3.6.1.17
   H2O + P1,P4-Bis(5-uridyl) tetraphosphate; UppppU <=> 2 H+ + UMP + UTP  (cytosol)
   Genes: HMPREF0012_RS04825
   MetaNetX MNXR73713

13. 5-Nucleotidase (UMP), EC 3.1.3.5
   H2O + UMP => phosphate + Uridine  (cytosol)
   Genes: HMPREF0012_RS05280
   Rhea 29362; KEGG R00963; MetaNetX MNXR102032

Genes: ndk, WP_003654198.1, HMPREF0012_RS00115, HMPREF0012_RS01525, HMPREF0012_RS04190, dut, HMPREF0012_RS09995, WP_003656013.1, HMPREF0012_RS16075, WP_003655352.1, HMPREF0012_RS05280, HMPREF0012_RS01215, HMPREF0012_RS04825

Subsystem: Pyrimidine catabolism